Urate degradation in Limnohabitans planktonicus II-D5

Class: Purine metabolism. Proteins placed by automatic annotation (unreviewed entries).

Other members. Genes: H663_011670 (A0A2T7UD30)
